Organism: Bradyrhizobium hipponense. Proteins placed by automatic annotation (unreviewed entries).

Sub-pathway: AMP from ADP
Step 1 of 1: adenylate kinase (EC 2.7.4.3). Genes: adk (FXV83_03650, A0A5S4YTZ9)
  AMP + ATP = 2 ADP [RHEA:12973]

Sub-pathway: AMP from adenine
Step 1 of 1: adenine phosphoribosyltransferase (EC 2.4.2.7). Genes: apt (FXV83_27540, A0A5S4YG76)
  AMP + diphosphate = 5-phospho-alpha-D-ribose 1-diphosphate + adenine [RHEA:16609]

Pathway: AMP biosynthesis via salvage pathway (purine metabolism) in Bradyrhizobium hipponense.
